# Cell wall organisation > hemicellulose > xyloglucan > modification and degradation > alpha-L-fucosidase (FXG)

Organism: Capsicum annuum
Source: MapMan bin assignment (PLAZA 5.0)

Genes assigned to this bin (1):
- CAN.G936.6

Identifier: 21.2.1.2.7
Parent bin: Cell wall organisation > hemicellulose > xyloglucan > modification and degradation
